1,6-anhydro-N-acetylmuramate degradation in Psychrobacter phenylpyruvicus

Class: Amino-sugar metabolism. Proteins placed by automatic annotation (unreviewed entries).

Member: anhydro-N-acetylmuramic acid kinase (EC 2.7.1.170). Genes: anmK (NCTC10526_02677, A0A379LR49)
  1,6-anhydro-N-acetyl-beta-muramate + ATP + H2O = N-acetyl-D-muramate 6-phosphate + ADP + H(+) [RHEA:24952]
